Organism: Aliikangiella coralliicola. Proteins placed by automatic annotation (unreviewed entries).

Sub-pathway: pyridoxine 5'-phosphate from D-erythrose 4-phosphate
Step 2 of 5: 4-phosphoerythronate dehydrogenase (EC 1.1.1.290). Genes: pdxB (FLL46_21150, A0A545U616)
  4-phospho-D-erythronate + NAD(+) = (R)-3-hydroxy-2-oxo-4-phosphooxybutanoate + NADH + H(+) [RHEA:18829]
Step 3 of 5: phosphoserine transaminase (EC 2.6.1.52). Genes: serC (FLL46_23115, A0A545U4V7)
  O-phospho-L-serine + 2-oxoglutarate = 3-phosphooxypyruvate + L-glutamate [RHEA:14329]
  4-(phosphooxy)-L-threonine + 2-oxoglutarate = (R)-3-hydroxy-2-oxo-4-phosphooxybutanoate + L-glutamate [RHEA:16573]
Step 5 of 5: pyridoxine 5'-phosphate synthase (EC 2.6.99.2). Genes: pdxJ (FLL46_17415, A0A545UB27)
  3-amino-2-oxopropyl phosphate + 1-deoxy-D-xylulose 5-phosphate = pyridoxine 5'-phosphate + phosphate + 2 H2O + H(+) [RHEA:15265]

Pathway: pyridoxine 5'-phosphate biosynthesis (cofactor biosynthesis) in Aliikangiella coralliicola.
